Organism: Candidatus Berkelbacteria bacterium, genome GCA_016432565.1 (Other_Bacteria); 1 of 8 orthologous groups of one pathway present.

- PdxB, 4-phosphoerythronate dehydrogenase (COG1052; EC 1.1.1.290): HZB70_01345 (QQG50217.1, 335 aa)
Not found in this genome: dxs (COG1154), pdxA (COG1995), pdxJ (COG0854), pdxK (COG2240), pdxH (COG0259), SNZ1 (COG0214), SNZ2 (COG0311)

Pathway or system: Pyridoxal phosphate biosynthesis.
